Organism: Mycobacterium gastri. Proteins placed by automatic annotation (unreviewed entries).

Sub-pathway: GMP from XMP (L-Gln route)
Step 1 of 1: GMP synthase (glutamine-hydrolyzing) (EC 6.3.5.2). Genes: guaA (AWC07_21170, A0A1X1W2B7)
  XMP + L-glutamine + ATP + H2O = GMP + L-glutamate + AMP + diphosphate + 2 H(+) [RHEA:11680]

Pathway: GMP biosynthesis (purine metabolism) in Mycobacterium gastri.
